# Leukocyte transendothelial migration - Prionailurus bengalensis (leopard cat)
KEGG pathway pbg04670
Organism: Prionailurus bengalensis (leopard cat) (Eukaryotes > Animals > Mammals > Carnivora)
Derived from the reference map by orthology, which does not show that the pathway is active here.
Class: Organismal Systems > Immune system

Interactions and regulation (reference wiring, genes placed by orthology):
RAPGEF4/RAPGEF3 activates the complex of RAP1A/RAP1B + RASSF5.
The complex of RAP1A/RAP1B + RASSF5 activates the complex of ITGB1 + ITGA4, the complex of ITGAL + ITGB2 and the complex of ITGAM + ITGB2.
The complex of ITGAL + ITGB2 activates VAV2/VAV3/VAV1.
The complex of ITGAL + ITGB2 acts indirectly on PTK2B.
VAV2/VAV3/VAV1 activates RHOA.
RHOA activates ROCK1/ROCK2.
ROCK1/ROCK2 activates MYL2 group (MYL2, MYL7, MYL9, MYL10, MYL11).
PTK2B acts indirectly on VAV2/VAV3/VAV1.
VAV2/VAV3/VAV1 activates RAC2, CDC42/122480120 [CDC42] and RAC1/122474541 [RAC1].
JAM3 binds the complex of ITGB2 + ITGAM.
F11R binds the complex of ITGB2 + ITGAL.
VCAM1 binds the complex of ITGB1 + ITGA4 and MSN/EZR.
VCAM1 acts indirectly on PIK3CD group (PIK3CD, PIK3CA, PIK3CB, PIK3R3, PIK3R2, PIK3R1).
MSN/EZR acts indirectly on ACTB/ACTG1.
PIK3CD group acts indirectly on RAC1/122474541 [RAC1].
RAC1/122474541 [RAC1] activates the complex of CYBB + 122494596 [CYBA] + NCF2 + NCF1 + NCF4.
MSN/EZR binds ICAM1.
ICAM1 binds the complex of ITGAL + ITGB2.
ICAM1 activates PLCG1/PLCG2.
ICAM1 acts indirectly on RHOA.
RHOA acts indirectly on PTK2, PXN and BCAR1.
ROCK1/ROCK2 activates MYL2 group by phosphorylation.
MYL2 group activates ACTB/ACTG1.
ACTB/ACTG1 binds CTNNA1/CTNNA3/CTNNA2.
CTNNA1/CTNNA3/CTNNA2 binds CTNNB1.
THY1 binds the complex of ITGAM + ITGB2.
THY1 inhibits ARHGAP35/ARHGAP5.
ARHGAP35/ARHGAP5 inhibits RHOA.
CXCL12 binds CXCR4.
CXCR4 binds GNAI3/GNAI2/GNAI1.
CXCR4 acts indirectly on PTK2B.
GNAI3/GNAI2/GNAI1 activates PIK3CD group.
PIK3CD group activates ITK/TXK.
ITK/TXK activates VAV2/VAV3/VAV1.
JAM2 binds the complex of ITGB1 + ITGA4.
CD99L2/CD99 binds CD99L2/CD99.
PECAM1 binds CTNNB1.
PECAM1 dissociates from PECAM1.
PRKCA/PRKCB/PRKCG acts indirectly on PTK2, PXN and BCAR1.
RAP1A/RAP1B inhibits RHOA and SIPA1.
RAP1A/RAP1B binds AFDN.
CLDN5 group (CLDN5, CLDN15, CLDN23, CLDN6, CLDN9, CLDN3, CLDN4, CLDN2, CLDN34, CLDN19, CLDN25, CLDN10, CLDN7, CLDN12, CLDN20, CLDN14, CLDN8, CLDN17, CLDN16, CLDN1, CLDN11, CLDN18, OCLN, ESAM, 122468553 [CLDN], 122470494 [CLDN], 122477725 [CLDN]) binds CLDN5 group.
CDH5 binds CTNND1 and CTNNB1.
CDH5 dissociates from CDH5.

Genes:
PIK3CD (122482064): phosphatidylinositol 4,5-bisphosphate 3-kinase catalytic subunit delta isoform isoform X1 [K00922; EC 2.7.1.153]
PIK3CA (122491710): phosphatidylinositol 4,5-bisphosphate 3-kinase catalytic subunit alpha isoform [K00922; EC 2.7.1.153]
PIK3CB (122491934): LOW QUALITY PROTEIN: phosphatidylinositol 4,5-bisphosphate 3-kinase catalytic subunit beta isoform [K00922; EC 2.7.1.153]
PLCG1 (122496268): 1-phosphatidylinositol 4,5-bisphosphate phosphodiesterase gamma-1 isoform X1 [K01116; EC 3.1.4.11]
MMP2 (122494216): 72 kDa type IV collagenase [K01398; EC 3.4.24.24]
MMP9 (122467326): matrix metalloproteinase-9 [K01403; EC 3.4.24.35]
CTNNB1 (122492117): catenin beta-1 [K02105]
PIK3R3 (122480440): phosphatidylinositol 3-kinase regulatory subunit gamma [K02649]
PIK3R2 (122487093): phosphatidylinositol 3-kinase regulatory subunit beta [K02649]
PIK3R1 (122489641): phosphatidylinositol 3-kinase regulatory subunit alpha isoform X1 [K02649]
PRKCA (122485801): protein kinase C alpha type isoform X1 [K02677; EC 2.7.11.13]
CXCR4 (122481291): C-X-C chemokine receptor type 4 [K04189]
RAPGEF4 (122481463): rap guanine nucleotide exchange factor 4 isoform X1 [K04351]
RAP1A (122480933): ras-related protein Rap-1A isoform X1 [K04353]
RAC1 (122471262): ras-related C3 botulinum toxin substrate 1 isoform X1 [K04392]
122474541: LOW QUALITY PROTEIN: ras-related C3 botulinum toxin substrate 1-like [K04392]
CDC42 (122480065): cell division control protein 42 homolog isoform X1 [K04393]
122480120: LOW QUALITY PROTEIN: cell division control protein 42 homolog [K04393]
MAPK12 (122472987): mitogen-activated protein kinase 12 [K04441; EC 2.7.11.24]
MAPK11 (122472989): mitogen-activated protein kinase 11 isoform X1 [K04441; EC 2.7.11.24]
MAPK14 (122490348): mitogen-activated protein kinase 14 isoform X1 [K04441; EC 2.7.11.24]
MAPK13 (122490350): mitogen-activated protein kinase 13 isoform X1 [K04441; EC 2.7.11.24]
RHOA (122488710): transforming protein RhoA [K04513]
ROCK1 (122470622): LOW QUALITY PROTEIN: rho-associated protein kinase 1 [K04514; EC 2.7.11.39]
GNAI3 (122480896): guanine nucleotide-binding protein G(i) subunit alpha-3 [K04630]
GNAI2 (122487249): guanine nucleotide-binding protein G(i) subunit alpha-2 [K04630]
GNAI1 (122487816): guanine nucleotide-binding protein G(i) subunit alpha-1 [K04630]
CTNND1 (122483793): catenin (cadherin-associated protein), delta 1 [K05690]
CTNNA1 (122487957): catenin alpha-1 isoform X1 [K05691]
CTNNA3 (122492803): catenin alpha-3 [K05691]
CTNNA2 (122497083): catenin alpha-2 isoform X1 [K05691]
ACTB (122471245): actin beta/gamma 1 [K05692]
ACTG1 (122485935): actin beta/gamma 1 [K05692]
ACTN1 (122467778): alpha-actinin-1 isoform X1 [K05699]
ACTN4 (122494093): alpha-actinin-4 isoform X1 [K05699]
VCL (122493471): vinculin [K05700]
AFDN (122490187): afadin [K05702]
ITGAL (122471448): integrin alpha-L isoform X1 [K05718]
ITGB1 (122473976): integrin beta-1 isoform X1 [K05719]
PTK2 (122495851): focal adhesion kinase 1 isoform X1 [K05725; EC 2.7.10.2]
BCAR1 (122494471): breast cancer anti-estrogen resistance 1 [K05726]
VAV2 (122475194): guanine nucleotide exchange factor VAV [K05730]
VAV3 (122480861): guanine nucleotide exchange factor VAV [K05730]
VAV1 (122486803): guanine nucleotide exchange factor VAV [K05730]
ARHGAP35 (122494910): rho GTPase-activating protein 35 isoform X1 [K05732]
PXN (122470298): paxillin isoform X1 [K05760]
MSN (122477384): moesin [K05763]
PLCG2 (122494519): 1-phosphatidylinositol 4,5-bisphosphate phosphodiesterase gamma-2 [K05859; EC 3.1.4.11]
PTK2B (122473846): protein-tyrosine kinase 2-beta isoform X1 [K05871; EC 2.7.10.2]
122468553: claudin [K06087]
CLDN5 (122470459): claudin [K06087]
122470494: claudin [K06087]
CLDN15 (122471320): claudin [K06087]
CLDN23 (122471649): claudin [K06087]
CLDN6 (122471776): claudin [K06087]
CLDN9 (122471777): claudin [K06087]
CLDN3 (122472018): claudin [K06087]
CLDN4 (122472020): claudin [K06087]
CLDN2 (122477238): claudin [K06087]
CLDN34 (122477285): claudin [K06087]
122477725: claudin [K06087]
CLDN19 (122480359): claudin [K06087]
CLDN25 (122482976): claudin [K06087]
CLDN10 (122483989): claudin [K06087]
CLDN7 (122484858): claudin [K06087]
CLDN12 (122487858): claudin [K06087]
CLDN20 (122490126): claudin [K06087]
CLDN14 (122491183): claudin [K06087]
CLDN8 (122491255): claudin [K06087]
CLDN17 (122491256): claudin [K06087]
CLDN16 (122491610): claudin [K06087]
CLDN1 (122491611): claudin [K06087]
CLDN11 (122491741): claudin [K06087]
CLDN18 (122491947): claudin [K06087]
OCLN (122486776): occludin [K06088]
F11R (122476480): junctional adhesion molecule A isoform X1 [K06089]
VASP (122494937): vasodilator-stimulated phosphoprotein [K06274]
ITGAM (122471411): integrin alpha-M isoform X1 [K06461]
ITGB2 (122491083): integrin beta-2 [K06464]
PECAM1 (122485780): platelet endothelial cell adhesion molecule isoform X1 [K06471]
ITGA4 (122481525): integrin alpha-4 [K06483]
ICAM1 (122486853): intercellular adhesion molecule 1 isoform X1 [K06490]
THY1 (122483067): thy-1 membrane glycoprotein [K06514]
CD99L2 (122477484): CD99 antigen-like protein 2 isoform X1 [K06520]
CD99 (122477949): CD99 antigen isoform X1 [K06520]
VCAM1 (122480839): vascular cell adhesion protein 1 isoform X1 [K06527]
CDH5 (122494335): cadherin-5 [K06533]
JAM2 (122491276): junctional adhesion molecule B isoform X1 [K06735]
JAM3 (122483165): junctional adhesion molecule 3 [K06785]
ESAM (122483102): endothelial cell adhesion molecule [K06787]
PTPN11 (122470240): tyrosine-protein phosphatase non-receptor type 11 isoform X1 [K07293; EC 3.1.3.48]
122479767: tyrosine-protein phosphatase non-receptor type 11-like [K07293; EC 3.1.3.48]
ITK (122493180): tyrosine-protein kinase ITK/TSK [K07363; EC 2.7.10.2]
RAP1B (122474003): ras-related protein Rap-1b [K07836]
RAC2 (122472709): ras-related C3 botulinum toxin substrate 2 isoform X1 [K07860]
RHOH (122497524): rho-related GTP-binding protein RhoH [K07873]
EZR (122490136): ezrin [K08007]
122494596: cytochrome b-245 light chain [K08009]
NCF2 (122475879): neutrophil cytosol factor 2 [K08010]
NCF1 (122471366): neutrophil cytosol factor 1 isoform X1 [K08011]
NCF4 (122472695): neutrophil cytosol factor 4 [K08012]
SIPA1 (122484465): signal-induced proliferation-associated gene 1 [K08013]
RAPGEF3 (122473326): Rap guanine nucleotide exchange factor 3 [K08014]
RASSF5 (122476086): ras association domain-containing protein 5 isoform X1 [K08015]
TXK (122478910): tyrosine-protein kinase TXK [K08016; EC 2.7.10.2]
CXCL12 (122492994): stromal cell-derived factor 1 isoform X1 [K10031]
MYL2 (122470218): myosin regulatory light chain 2 [K10351]
MYL7 (122487626): myosin regulatory light chain 7 [K12754]
MYL9 (122496318): myosin regulatory light chain 9 [K12755]
MYL10 (122471330): myosin regulatory light chain 10 [K12756]
MYL11 (122471455): fast skeletal myosin light chain 2 [K12758]
ARHGAP5 (122467749): rho GTPase-activating protein 5 isoform X1 [K13709]
ROCK2 (122497462): rho-associated protein kinase 2 isoform X1 [K17388; EC 2.7.11.39]
PRKCB (122471545): protein kinase C beta type isoform X1 [K19662; EC 2.7.11.13]
PRKCG (122494748): protein kinase C gamma type [K19663; EC 2.7.11.13]
CYBB (122476847): cytochrome b-245 heavy chain [K21421; EC 1.-.-.-]
